Regulon: C.cajan_24044 targets (part 1 of 2)
Species: Cajanus cajan
Database: PlantRegMap
Method: promoter motif matches that lie in conserved elements or pass the FunTFBS conservation filter

Targets with a functional binding site (FunTFBS) (819):
C.cajan_00047, C.cajan_00051, C.cajan_00073, C.cajan_00139, C.cajan_00174, C.cajan_00231, C.cajan_00305, C.cajan_00310, C.cajan_00427, C.cajan_00492, C.cajan_00518, C.cajan_00532, C.cajan_00654, C.cajan_00726, C.cajan_00849, C.cajan_00871, C.cajan_00928, C.cajan_01163, C.cajan_01327, C.cajan_01365, C.cajan_01394, C.cajan_01468, C.cajan_01485, C.cajan_01621, C.cajan_01631,
C.cajan_01702, C.cajan_01771, C.cajan_01827, C.cajan_01836, C.cajan_01837, C.cajan_01917, C.cajan_01956, C.cajan_02131, C.cajan_02192, C.cajan_02360, C.cajan_02449, C.cajan_02508, C.cajan_02601, C.cajan_02641, C.cajan_02678, C.cajan_02865, C.cajan_02903, C.cajan_02911, C.cajan_02974, C.cajan_03059, C.cajan_03078, C.cajan_03102, C.cajan_03178, C.cajan_03207, C.cajan_03240,
C.cajan_03303, C.cajan_03383, C.cajan_03413, C.cajan_03533, C.cajan_03597, C.cajan_03641, C.cajan_03668, C.cajan_03729, C.cajan_03857, C.cajan_03877, C.cajan_03957, C.cajan_03989, C.cajan_04026, C.cajan_04047, C.cajan_04092, C.cajan_04187, C.cajan_04213, C.cajan_04297, C.cajan_04405, C.cajan_04559, C.cajan_04682, C.cajan_04729, C.cajan_04764, C.cajan_04913, C.cajan_04938,
C.cajan_04946, C.cajan_05012, C.cajan_05145, C.cajan_05234, C.cajan_05256, C.cajan_05258, C.cajan_05270, C.cajan_05313, C.cajan_05314, C.cajan_05335, C.cajan_05355, C.cajan_05541, C.cajan_05555, C.cajan_05566, C.cajan_05575, C.cajan_05624, C.cajan_05658, C.cajan_05681, C.cajan_05692, C.cajan_05784, C.cajan_05786, C.cajan_05793, C.cajan_05905, C.cajan_06068, C.cajan_06130,
C.cajan_06131, C.cajan_06172, C.cajan_06197, C.cajan_06200, C.cajan_06259, C.cajan_06364, C.cajan_06365, C.cajan_06371, C.cajan_06463, C.cajan_06498, C.cajan_06509, C.cajan_06584, C.cajan_06612, C.cajan_06627, C.cajan_06634, C.cajan_06650, C.cajan_06723, C.cajan_06753, C.cajan_06779, C.cajan_06801, C.cajan_06816, C.cajan_06827, C.cajan_06864, C.cajan_06939, C.cajan_06981,
C.cajan_06996, C.cajan_07011, C.cajan_07019, C.cajan_07072, C.cajan_07142, C.cajan_07160, C.cajan_07242, C.cajan_07307, C.cajan_07325, C.cajan_07363, C.cajan_07409, C.cajan_07480, C.cajan_07525, C.cajan_07540, C.cajan_07558, C.cajan_07569, C.cajan_07618, C.cajan_07664, C.cajan_07665, C.cajan_07742, C.cajan_07826, C.cajan_07843, C.cajan_07858, C.cajan_07915, C.cajan_07916,
C.cajan_07971, C.cajan_08112, C.cajan_08149, C.cajan_08175, C.cajan_08181, C.cajan_08283, C.cajan_08296, C.cajan_08297, C.cajan_08447, C.cajan_08452, C.cajan_08453, C.cajan_08457, C.cajan_08699, C.cajan_08714, C.cajan_08716, C.cajan_08720, C.cajan_08772, C.cajan_08793, C.cajan_08899, C.cajan_08902, C.cajan_08945, C.cajan_08951, C.cajan_08973, C.cajan_09087, C.cajan_09093,
C.cajan_09104, C.cajan_09145, C.cajan_09178, C.cajan_09216, C.cajan_09217, C.cajan_09290, C.cajan_09321, C.cajan_09323, C.cajan_09355, C.cajan_09473, C.cajan_09648, C.cajan_09709, C.cajan_09775, C.cajan_09780, C.cajan_09812, C.cajan_09827, C.cajan_09918, C.cajan_09926, C.cajan_09938, C.cajan_10008, C.cajan_10072, C.cajan_10078, C.cajan_10122, C.cajan_10169, C.cajan_10368,
C.cajan_10370, C.cajan_10472, C.cajan_10501, C.cajan_10511, C.cajan_10651, C.cajan_10754, C.cajan_10833, C.cajan_10836, C.cajan_10846, C.cajan_10950, C.cajan_10996, C.cajan_11026, C.cajan_11042, C.cajan_11093, C.cajan_11094, C.cajan_11158, C.cajan_11409, C.cajan_11416, C.cajan_11444, C.cajan_11521, C.cajan_11542, C.cajan_11567, C.cajan_11573, C.cajan_11574, C.cajan_11630,
C.cajan_11661, C.cajan_11676, C.cajan_11723, C.cajan_11785, C.cajan_11835, C.cajan_11845, C.cajan_11891, C.cajan_11989, C.cajan_12062, C.cajan_12178, C.cajan_12247, C.cajan_12324, C.cajan_12351, C.cajan_12390, C.cajan_12440, C.cajan_12525, C.cajan_12575, C.cajan_12693, C.cajan_12746, C.cajan_12776, C.cajan_12790, C.cajan_12805, C.cajan_12827, C.cajan_12897, C.cajan_12924,
C.cajan_12975, C.cajan_13075, C.cajan_13128, C.cajan_13129, C.cajan_13135, C.cajan_13272, C.cajan_13303, C.cajan_13356, C.cajan_13411, C.cajan_13558, C.cajan_13583, C.cajan_13600, C.cajan_13604, C.cajan_13811, C.cajan_13935, C.cajan_13937, C.cajan_13982, C.cajan_14006, C.cajan_14042, C.cajan_14048, C.cajan_14065, C.cajan_14066, C.cajan_14214, C.cajan_14233, C.cajan_14323,
C.cajan_14371, C.cajan_14452, C.cajan_14588, C.cajan_14615, C.cajan_15079, C.cajan_15159, C.cajan_15213, C.cajan_15240, C.cajan_15493, C.cajan_15520, C.cajan_15553, C.cajan_15649, C.cajan_15844, C.cajan_15845, C.cajan_15927, C.cajan_15954, C.cajan_16001, C.cajan_16038, C.cajan_16059, C.cajan_16123, C.cajan_16127, C.cajan_16279, C.cajan_16327, C.cajan_16382, C.cajan_16414,
C.cajan_16467, C.cajan_16494, C.cajan_16500, C.cajan_16546, C.cajan_16574, C.cajan_16627, C.cajan_16639, C.cajan_16652, C.cajan_16722, C.cajan_16790, C.cajan_17093, C.cajan_17135, C.cajan_17215, C.cajan_17278, C.cajan_17529, C.cajan_17607, C.cajan_17624, C.cajan_17652, C.cajan_17705, C.cajan_17751, C.cajan_17778, C.cajan_17801, C.cajan_17808, C.cajan_17846, C.cajan_17862,
C.cajan_17887, C.cajan_17900, C.cajan_17910, C.cajan_18042, C.cajan_18140, C.cajan_18185, C.cajan_18186, C.cajan_18190, C.cajan_18215, C.cajan_18216, C.cajan_18241, C.cajan_18253, C.cajan_18335, C.cajan_18356, C.cajan_18461, C.cajan_18519, C.cajan_18524, C.cajan_18576, C.cajan_18592, C.cajan_18632, C.cajan_18649, C.cajan_18748, C.cajan_18758, C.cajan_18840, C.cajan_18914,
C.cajan_18941, C.cajan_18952, C.cajan_18954, C.cajan_19153, C.cajan_19251, C.cajan_19275, C.cajan_19279, C.cajan_19430, C.cajan_19471, C.cajan_19477, C.cajan_19480, C.cajan_19509, C.cajan_19539, C.cajan_19699, C.cajan_19720, C.cajan_19725, C.cajan_19726, C.cajan_19865, C.cajan_19909, C.cajan_19921, C.cajan_19938, C.cajan_19981, C.cajan_19990, C.cajan_20001, C.cajan_20058,
C.cajan_20104, C.cajan_20116, C.cajan_20158, C.cajan_20162, C.cajan_20163, C.cajan_20168, C.cajan_20188, C.cajan_20189, C.cajan_20335, C.cajan_20340, C.cajan_20356, C.cajan_20380, C.cajan_20449, C.cajan_20451, C.cajan_20463, C.cajan_20487, C.cajan_20515, C.cajan_20519, C.cajan_20520, C.cajan_20524, C.cajan_20545, C.cajan_20566, C.cajan_20590, C.cajan_20607, C.cajan_20654,
C.cajan_20790, C.cajan_20931, C.cajan_20939, C.cajan_21024, C.cajan_21045, C.cajan_21108, C.cajan_21275, C.cajan_21311, C.cajan_21313, C.cajan_21357, C.cajan_21366, C.cajan_21393, C.cajan_21472, C.cajan_21519, C.cajan_21525, C.cajan_21528, C.cajan_21614, C.cajan_21623, C.cajan_21670, C.cajan_21697, C.cajan_21698, C.cajan_21710, C.cajan_21744, C.cajan_21788, C.cajan_22112,
C.cajan_22137, C.cajan_22154, C.cajan_22158, C.cajan_22189, C.cajan_22276, C.cajan_22283, C.cajan_22295, C.cajan_22327, C.cajan_22349, C.cajan_22430, C.cajan_22489, C.cajan_22497, C.cajan_22548, C.cajan_22780, C.cajan_22789, C.cajan_22899, C.cajan_22965, C.cajan_23044, C.cajan_23124, C.cajan_23139, C.cajan_23145, C.cajan_23174, C.cajan_23245, C.cajan_23266, C.cajan_23276,
C.cajan_23341, C.cajan_23386, C.cajan_23453, C.cajan_23475, C.cajan_23502, C.cajan_23513, C.cajan_23533, C.cajan_23543, C.cajan_23651, C.cajan_23658, C.cajan_23679, C.cajan_23731, C.cajan_23778, C.cajan_23790, C.cajan_23857, C.cajan_23876, C.cajan_23924, C.cajan_23947, C.cajan_23954, C.cajan_23962, C.cajan_23990, C.cajan_24016, C.cajan_24021, C.cajan_24038, C.cajan_24096,
C.cajan_24194, C.cajan_24309, C.cajan_24313, C.cajan_24320, C.cajan_24407, C.cajan_24431, C.cajan_24453, C.cajan_24454, C.cajan_24455, C.cajan_24490, C.cajan_24640, C.cajan_24676, C.cajan_24756, C.cajan_24832, C.cajan_24879, C.cajan_24983, C.cajan_24989, C.cajan_25013, C.cajan_25022, C.cajan_25064, C.cajan_25132, C.cajan_25148, C.cajan_25247, C.cajan_25260, C.cajan_25310,
C.cajan_25406, C.cajan_25426, C.cajan_25484, C.cajan_25499, C.cajan_25511, C.cajan_25564, C.cajan_25575, C.cajan_25592, C.cajan_25609, C.cajan_25611, C.cajan_25622, C.cajan_25631, C.cajan_25634, C.cajan_25645, C.cajan_25697, C.cajan_25712, C.cajan_25735, C.cajan_25764, C.cajan_25816, C.cajan_25844, C.cajan_25861, C.cajan_25902, C.cajan_25908, C.cajan_26008, C.cajan_26019,
C.cajan_26140, C.cajan_26145, C.cajan_26160, C.cajan_26163, C.cajan_26237, C.cajan_26338, C.cajan_26381, C.cajan_26421, C.cajan_26482, C.cajan_26785, C.cajan_26893, C.cajan_26925, C.cajan_26939, C.cajan_26948, C.cajan_26986, C.cajan_27016, C.cajan_27048, C.cajan_27156, C.cajan_27193, C.cajan_27204, C.cajan_27242, C.cajan_27255, C.cajan_27312, C.cajan_27473, C.cajan_27581,
C.cajan_27644, C.cajan_27694, C.cajan_27836, C.cajan_28061, C.cajan_28073, C.cajan_28130, C.cajan_28154, C.cajan_28174, C.cajan_28180, C.cajan_28221, C.cajan_28334, C.cajan_28423, C.cajan_28489, C.cajan_28511, C.cajan_28534, C.cajan_28566, C.cajan_28605, C.cajan_28731, C.cajan_28759, C.cajan_28823, C.cajan_28829, C.cajan_28832, C.cajan_28933, C.cajan_29146, C.cajan_29153,
C.cajan_29164, C.cajan_29424, C.cajan_29532, C.cajan_29544, C.cajan_29581, C.cajan_29701, C.cajan_29713, C.cajan_29826, C.cajan_29856, C.cajan_29901, C.cajan_29912, C.cajan_29973, C.cajan_29976, C.cajan_29977, C.cajan_29993, C.cajan_30008, C.cajan_30064, C.cajan_30089, C.cajan_30203, C.cajan_30211, C.cajan_30217, C.cajan_30219, C.cajan_30275, C.cajan_30386, C.cajan_30396,
C.cajan_30492, C.cajan_30539, C.cajan_30639, C.cajan_30685, C.cajan_30706, C.cajan_30745, C.cajan_30782, C.cajan_30806, C.cajan_31010, C.cajan_31014, C.cajan_31023, C.cajan_31041, C.cajan_31052, C.cajan_31252, C.cajan_31440, C.cajan_31545, C.cajan_31629, C.cajan_31685, C.cajan_31701, C.cajan_31781, C.cajan_31901, C.cajan_31902, C.cajan_31925, C.cajan_31951, C.cajan_32130,
C.cajan_32145, C.cajan_32230, C.cajan_32309, C.cajan_32356, C.cajan_32358, C.cajan_32745, C.cajan_32969, C.cajan_33012, C.cajan_33141, C.cajan_33163, C.cajan_33201, C.cajan_33320, C.cajan_33512, C.cajan_33607, C.cajan_33611, C.cajan_33632, C.cajan_33645, C.cajan_33788, C.cajan_34018, C.cajan_34060, C.cajan_34064, C.cajan_34069, C.cajan_34121, C.cajan_34199, C.cajan_34284,
C.cajan_34370, C.cajan_34382, C.cajan_34564, C.cajan_34658, C.cajan_34724, C.cajan_34725, C.cajan_34784, C.cajan_34798, C.cajan_34834, C.cajan_34905, C.cajan_34924, C.cajan_34992, C.cajan_35023, C.cajan_35302, C.cajan_35355, C.cajan_35523, C.cajan_35548, C.cajan_35694, C.cajan_35724, C.cajan_35806, C.cajan_35974, C.cajan_36034, C.cajan_36091, C.cajan_36154, C.cajan_36155,
C.cajan_36220, C.cajan_36279, C.cajan_36280, C.cajan_36377, C.cajan_36593, C.cajan_36607, C.cajan_36831, C.cajan_36841, C.cajan_36966, C.cajan_36985, C.cajan_36988, C.cajan_37018, C.cajan_37103, C.cajan_37132, C.cajan_37142, C.cajan_37260, C.cajan_37346, C.cajan_37389, C.cajan_37478, C.cajan_37496, C.cajan_37656, C.cajan_37663, C.cajan_37703, C.cajan_37716, C.cajan_37717,
C.cajan_37718, C.cajan_37731, C.cajan_37732, C.cajan_37847, C.cajan_37870, C.cajan_37962, C.cajan_38043, C.cajan_38094, C.cajan_38117, C.cajan_38201, C.cajan_38234, C.cajan_38304, C.cajan_38312, C.cajan_38321, C.cajan_38336, C.cajan_38376, C.cajan_38403, C.cajan_38455, C.cajan_38539, C.cajan_38571, C.cajan_38583, C.cajan_38693, C.cajan_39129, C.cajan_39356, C.cajan_39374,
C.cajan_39492, C.cajan_39540, C.cajan_39557, C.cajan_39703, C.cajan_39719, C.cajan_39724, C.cajan_39732, C.cajan_39736, C.cajan_39778, C.cajan_39851, C.cajan_39852, C.cajan_39933, C.cajan_40102, C.cajan_40120, C.cajan_40141, C.cajan_40290, C.cajan_40307, C.cajan_40375, C.cajan_40453, C.cajan_40463, C.cajan_40646, C.cajan_40726, C.cajan_40808, C.cajan_40809, C.cajan_40830,
C.cajan_40907, C.cajan_40931, C.cajan_40961, C.cajan_40969, C.cajan_41076, C.cajan_41093, C.cajan_41107, C.cajan_41171, C.cajan_41268, C.cajan_41287, C.cajan_41365, C.cajan_41507, C.cajan_41624, C.cajan_41694, C.cajan_41701, C.cajan_41703, C.cajan_41718, C.cajan_41803, C.cajan_41952, C.cajan_41962, C.cajan_42135, C.cajan_42337, C.cajan_42678, C.cajan_42688, C.cajan_42717,
C.cajan_42718, C.cajan_42752, C.cajan_42763, C.cajan_42793, C.cajan_42849, C.cajan_42912, C.cajan_43174, C.cajan_43222, C.cajan_43233, C.cajan_43265, C.cajan_43311, C.cajan_43369, C.cajan_43444, C.cajan_43603, C.cajan_43932, C.cajan_43980, C.cajan_44036, C.cajan_44037, C.cajan_44487, C.cajan_44583, C.cajan_44606, C.cajan_44743, C.cajan_44763, C.cajan_44777, C.cajan_44856,
C.cajan_45122, C.cajan_45216, C.cajan_45241, C.cajan_45497, C.cajan_45575, C.cajan_45645, C.cajan_45835, C.cajan_46132, C.cajan_46135, C.cajan_46255, C.cajan_46296, C.cajan_46460, C.cajan_46588, C.cajan_46625, C.cajan_47041, C.cajan_47513, C.cajan_47514, C.cajan_47590, C.cajan_48222

Targets with a motif in a conserved element (2295):
C.cajan_33258, C.cajan_08369, C.cajan_08615, C.cajan_11084, C.cajan_19478, C.cajan_25793, C.cajan_39149, C.cajan_10931, C.cajan_11848, C.cajan_38317, C.cajan_02869, C.cajan_21164, C.cajan_32307, C.cajan_29256, C.cajan_19828, C.cajan_06962, C.cajan_15034, C.cajan_41106, C.cajan_11852, C.cajan_21928, C.cajan_31046, C.cajan_01161, C.cajan_31900, C.cajan_25904, C.cajan_04370,
C.cajan_20664, C.cajan_21977, C.cajan_12745, C.cajan_32154, C.cajan_18984, C.cajan_01178, C.cajan_18615, C.cajan_01816, C.cajan_40974, C.cajan_05965, C.cajan_34070, C.cajan_35047, C.cajan_30009, C.cajan_31616, C.cajan_12391, C.cajan_38604, C.cajan_29037, C.cajan_05485, C.cajan_21368, C.cajan_15886, C.cajan_28342, C.cajan_04649, C.cajan_16193, C.cajan_10523, C.cajan_20164,
C.cajan_08204, C.cajan_07989, C.cajan_26775, C.cajan_27927, C.cajan_01899, C.cajan_44470, C.cajan_26138, C.cajan_26099, C.cajan_01874, C.cajan_00455, C.cajan_33053, C.cajan_37454, C.cajan_23307, C.cajan_26551, C.cajan_32802, C.cajan_13072, C.cajan_11617, C.cajan_25211, C.cajan_12082, C.cajan_23879, C.cajan_08845, C.cajan_31603, C.cajan_20821, C.cajan_41571, C.cajan_21532,
C.cajan_00646, C.cajan_30174, C.cajan_35185, C.cajan_16463, C.cajan_00249, C.cajan_07949, C.cajan_02629, C.cajan_31287, C.cajan_00892, C.cajan_04637, C.cajan_33511, C.cajan_23696, C.cajan_00326, C.cajan_20355, C.cajan_04472, C.cajan_07627, C.cajan_37746, C.cajan_46260, C.cajan_40895, C.cajan_25995, C.cajan_19095, C.cajan_31247, C.cajan_06812, C.cajan_17903, C.cajan_12003,
C.cajan_01764, C.cajan_28598, C.cajan_30080, C.cajan_01354, C.cajan_37393, C.cajan_22148, C.cajan_02606, C.cajan_02672, C.cajan_21342, C.cajan_00595, C.cajan_10503, C.cajan_41603, C.cajan_30145, C.cajan_15595, C.cajan_18614, C.cajan_12542, C.cajan_29123, C.cajan_15152, C.cajan_06705, C.cajan_01943, C.cajan_15706, C.cajan_24619, C.cajan_13762, C.cajan_05722, C.cajan_32601,
C.cajan_29113, C.cajan_37299, C.cajan_30785, C.cajan_23661, C.cajan_15564, C.cajan_00558, C.cajan_21043, C.cajan_18084, C.cajan_26249, C.cajan_17857, C.cajan_21345, C.cajan_39503, C.cajan_24134, C.cajan_26463, C.cajan_30420, C.cajan_29149, C.cajan_44780, C.cajan_00958, C.cajan_05060, C.cajan_00224, C.cajan_32089, C.cajan_08043, C.cajan_24979, C.cajan_19085, C.cajan_03106,
C.cajan_05946, C.cajan_24980, C.cajan_37007, C.cajan_05508, C.cajan_07913, C.cajan_19980, C.cajan_09264, C.cajan_15799, C.cajan_15183, C.cajan_32375, C.cajan_22170, C.cajan_26092, C.cajan_24585, C.cajan_22146, C.cajan_22737, C.cajan_10350, C.cajan_30368, C.cajan_12532, C.cajan_27719, C.cajan_32097, C.cajan_39866, C.cajan_29194, C.cajan_29084, C.cajan_23591, C.cajan_27448,
C.cajan_39156, C.cajan_24475, C.cajan_21553, C.cajan_07303, C.cajan_41978, C.cajan_26779, C.cajan_24539, C.cajan_04349, C.cajan_02340, C.cajan_10712, C.cajan_22782, C.cajan_43818, C.cajan_45968, C.cajan_36039, C.cajan_38495, C.cajan_26959, C.cajan_01434, C.cajan_34704, C.cajan_01706, C.cajan_45427, C.cajan_37170, C.cajan_04424, C.cajan_38862, C.cajan_06266, C.cajan_00694,
C.cajan_11910, C.cajan_33626, C.cajan_19144, C.cajan_03910, C.cajan_03636, C.cajan_25863, C.cajan_06848, C.cajan_02595, C.cajan_04136, C.cajan_04475, C.cajan_31076, C.cajan_25210, C.cajan_07588, C.cajan_38750, C.cajan_37489, C.cajan_00304, C.cajan_27015, C.cajan_15946, C.cajan_10765, C.cajan_19910, C.cajan_26186, C.cajan_06015, C.cajan_43307, C.cajan_13857, C.cajan_26009,
C.cajan_40123, C.cajan_19368, C.cajan_43991, C.cajan_38211, C.cajan_21190, C.cajan_13864, C.cajan_29110, C.cajan_32147, C.cajan_42546, C.cajan_38766, C.cajan_02620, C.cajan_27791, C.cajan_24386, C.cajan_29566, C.cajan_29557, C.cajan_08113, C.cajan_29022, C.cajan_28305, C.cajan_18627, C.cajan_23985, C.cajan_07754, C.cajan_03939, C.cajan_36494, C.cajan_04108, C.cajan_15136,
C.cajan_15130, C.cajan_10793, C.cajan_09227, C.cajan_16936, C.cajan_23442, C.cajan_13827, C.cajan_15632, C.cajan_44802, C.cajan_38207, C.cajan_29308, C.cajan_31201, C.cajan_32264, C.cajan_08929, C.cajan_16977, C.cajan_36043, C.cajan_22457, C.cajan_46092, C.cajan_09529, C.cajan_08139, C.cajan_24025, C.cajan_14031, C.cajan_13649, C.cajan_23154, C.cajan_10049, C.cajan_24087,
C.cajan_17044, C.cajan_37173, C.cajan_30163, C.cajan_37073, C.cajan_16840, C.cajan_26134, C.cajan_21506, C.cajan_35410, C.cajan_22453, C.cajan_04005, C.cajan_05847, C.cajan_05376, C.cajan_08380, C.cajan_10664, C.cajan_41467, C.cajan_05197, C.cajan_35621, C.cajan_38146, C.cajan_39014, C.cajan_43328, C.cajan_38027, C.cajan_35108, C.cajan_18719, C.cajan_00782, C.cajan_34791,
C.cajan_24037, C.cajan_02329, C.cajan_02919, C.cajan_08909, C.cajan_39177, C.cajan_29420, C.cajan_08336, C.cajan_00228, C.cajan_23522, C.cajan_19515, C.cajan_23104, C.cajan_45543, C.cajan_05963, C.cajan_06156, C.cajan_04832, C.cajan_20872, C.cajan_19401, C.cajan_25731, C.cajan_24663, C.cajan_05331, C.cajan_19615, C.cajan_06885, C.cajan_15437, C.cajan_07239, C.cajan_18236,
C.cajan_13818, C.cajan_17086, C.cajan_07811, C.cajan_14027, C.cajan_09433, C.cajan_22030, C.cajan_45459, C.cajan_22888, C.cajan_10469, C.cajan_43951, C.cajan_11183, C.cajan_28031, C.cajan_17608, C.cajan_38595, C.cajan_10805, C.cajan_06729, C.cajan_42895, C.cajan_11412, C.cajan_08084, C.cajan_23800, C.cajan_18945, C.cajan_31641, C.cajan_38534, C.cajan_02659, C.cajan_09725,
C.cajan_10336, C.cajan_19065, C.cajan_31828, C.cajan_35770, C.cajan_23521, C.cajan_19416, C.cajan_02069, C.cajan_09502, C.cajan_23467, C.cajan_28420, C.cajan_00906, C.cajan_40928, C.cajan_05858, C.cajan_46605, C.cajan_06401, C.cajan_14932, C.cajan_07462, C.cajan_04116, C.cajan_38846, C.cajan_27898, C.cajan_28474, C.cajan_27298, C.cajan_06337, C.cajan_30484, C.cajan_42198,
C.cajan_21439, C.cajan_13433, C.cajan_36025, C.cajan_18558, C.cajan_12444, C.cajan_34402, C.cajan_20869, C.cajan_33114, C.cajan_05548, C.cajan_07931, C.cajan_23322, C.cajan_19317, C.cajan_20789, C.cajan_20601, C.cajan_20730, C.cajan_31042, C.cajan_15580, C.cajan_14170, C.cajan_07534, C.cajan_29415, C.cajan_02101, C.cajan_05549, C.cajan_22554, C.cajan_01765, C.cajan_03952,
C.cajan_39186, C.cajan_26285, C.cajan_21524, C.cajan_17916, C.cajan_15725, C.cajan_07410, C.cajan_44520, C.cajan_30707, C.cajan_34195, C.cajan_36826, C.cajan_01682, C.cajan_33424, C.cajan_32270, C.cajan_25408, C.cajan_45642, C.cajan_10089, C.cajan_21436, C.cajan_26591, C.cajan_01991, C.cajan_29501, C.cajan_00761, C.cajan_00332, C.cajan_13674, C.cajan_35972, C.cajan_35231,
C.cajan_13996, C.cajan_17192, C.cajan_48225, C.cajan_09904, C.cajan_23643, C.cajan_27744, C.cajan_05892, C.cajan_09226, C.cajan_10817, C.cajan_16244, C.cajan_17234, C.cajan_13860, C.cajan_20106, C.cajan_31404, C.cajan_03667, C.cajan_08354, C.cajan_25588, C.cajan_17001, C.cajan_18906, C.cajan_12506, C.cajan_09632, C.cajan_11188, C.cajan_41604, C.cajan_22589, C.cajan_15498,
C.cajan_32518, C.cajan_34027, C.cajan_04524, C.cajan_39705, C.cajan_07847, C.cajan_05116, C.cajan_13598, C.cajan_28057, C.cajan_44379, C.cajan_10207, C.cajan_31745, C.cajan_27837, C.cajan_21764, C.cajan_32311, C.cajan_25651, C.cajan_19490, C.cajan_20739, C.cajan_06275, C.cajan_46949, C.cajan_36388, C.cajan_07078, C.cajan_07898, C.cajan_32173, C.cajan_31811, C.cajan_25488,
C.cajan_34954, C.cajan_39017, C.cajan_19117, C.cajan_03652, C.cajan_10915, C.cajan_19684, C.cajan_29586, C.cajan_43854, C.cajan_21860, C.cajan_44488, C.cajan_31815, C.cajan_28450, C.cajan_42617, C.cajan_29906, C.cajan_03995, C.cajan_05557, C.cajan_03983, C.cajan_00053, C.cajan_34911, C.cajan_31778, C.cajan_19191, C.cajan_17780, C.cajan_32963, C.cajan_34080, C.cajan_05388,
C.cajan_18575, C.cajan_39663, C.cajan_14405, C.cajan_00506, C.cajan_18031, C.cajan_17111, C.cajan_24294, C.cajan_03823, C.cajan_02920, C.cajan_25242, C.cajan_43592, C.cajan_14257, C.cajan_17290, C.cajan_29204, C.cajan_23256, C.cajan_07781, C.cajan_45186, C.cajan_13612, C.cajan_23972, C.cajan_29124, C.cajan_12264, C.cajan_08299, C.cajan_04455, C.cajan_20562, C.cajan_24589,
C.cajan_07189, C.cajan_15584, C.cajan_48189, C.cajan_13832, C.cajan_13702, C.cajan_01389, C.cajan_40694, C.cajan_35046, C.cajan_35236, C.cajan_05959, C.cajan_17193, C.cajan_38398, C.cajan_11896, C.cajan_21943, C.cajan_36231, C.cajan_29882, C.cajan_24708, C.cajan_29016, C.cajan_19729, C.cajan_05040, C.cajan_32302, C.cajan_31383, C.cajan_38030, C.cajan_36585, C.cajan_08770,
C.cajan_29951, C.cajan_16822, C.cajan_12396, C.cajan_23919, C.cajan_35128, C.cajan_26046, C.cajan_10487, C.cajan_07967, C.cajan_30927, C.cajan_27262, C.cajan_40820, C.cajan_00957, C.cajan_25872, C.cajan_05841, C.cajan_18008, C.cajan_32168, C.cajan_23788, C.cajan_09299, C.cajan_33633, C.cajan_01591, C.cajan_10861, C.cajan_07192, C.cajan_21279, C.cajan_38423, C.cajan_19005,
C.cajan_42958, C.cajan_03977, C.cajan_27790, C.cajan_43097, C.cajan_01041, C.cajan_08117, C.cajan_21316, C.cajan_25744, C.cajan_27507, C.cajan_25281, C.cajan_12825, C.cajan_33933, C.cajan_06853, C.cajan_01958, C.cajan_32101, C.cajan_12663, C.cajan_42911, C.cajan_45211, C.cajan_18625, C.cajan_17657, C.cajan_09824, C.cajan_31280, C.cajan_12795, C.cajan_34346, C.cajan_21424,
C.cajan_38725, C.cajan_25445, C.cajan_34056, C.cajan_37971, C.cajan_17425, C.cajan_25002, C.cajan_12881, C.cajan_28871, C.cajan_46133, C.cajan_09096, C.cajan_12043, C.cajan_16877, C.cajan_27377, C.cajan_39447, C.cajan_23439, C.cajan_25248, C.cajan_17017, C.cajan_12864, C.cajan_30087, C.cajan_07605, C.cajan_08166, C.cajan_19958, C.cajan_05465, C.cajan_35706, C.cajan_09832,
C.cajan_39047, C.cajan_34184, C.cajan_46251, C.cajan_37776, C.cajan_25497, C.cajan_28990, C.cajan_12084, C.cajan_18522, C.cajan_20999, C.cajan_26018, C.cajan_06491, C.cajan_05124, C.cajan_33841, C.cajan_07685, C.cajan_06756, C.cajan_13663, C.cajan_28926, C.cajan_36626, C.cajan_33582, C.cajan_42992, C.cajan_03447, C.cajan_43894, C.cajan_44560, C.cajan_16278, C.cajan_29754,
C.cajan_05768, C.cajan_33661, C.cajan_13610, C.cajan_06972, C.cajan_33202, C.cajan_03762, C.cajan_19755, C.cajan_37778, C.cajan_05553, C.cajan_22590, C.cajan_46603, C.cajan_34019, C.cajan_06633, C.cajan_30818, C.cajan_23059, C.cajan_13445, C.cajan_18475, C.cajan_11860, C.cajan_00324, C.cajan_05134, C.cajan_34023, C.cajan_04085, C.cajan_26487, C.cajan_41472, C.cajan_44164,
C.cajan_45571, C.cajan_35195, C.cajan_05330, C.cajan_28213, C.cajan_28336, C.cajan_10849, C.cajan_28478, C.cajan_11021, C.cajan_12914, C.cajan_27182, C.cajan_17992, C.cajan_35112, C.cajan_08408, C.cajan_18643, C.cajan_18452, C.cajan_44357, C.cajan_01620, C.cajan_34659, C.cajan_10753, C.cajan_06642, C.cajan_06998, C.cajan_13220, C.cajan_01873, C.cajan_15175, C.cajan_45184,
C.cajan_10142, C.cajan_28635, C.cajan_14414, C.cajan_10567, C.cajan_12889, C.cajan_38227, C.cajan_14777, C.cajan_12509, C.cajan_24689, C.cajan_19585, C.cajan_01234, C.cajan_23031, C.cajan_09372, C.cajan_25760, C.cajan_34849, C.cajan_39194, C.cajan_31051, C.cajan_16396, C.cajan_22557, C.cajan_27222, C.cajan_28780, C.cajan_20513, C.cajan_29864, C.cajan_27111, C.cajan_20914,
C.cajan_24776, C.cajan_10788, C.cajan_35771, C.cajan_00333, C.cajan_22833, C.cajan_10127, C.cajan_09589, C.cajan_17189, C.cajan_20904, C.cajan_39626, C.cajan_08154, C.cajan_04269, C.cajan_22495, C.cajan_06437, C.cajan_42665, C.cajan_25433, C.cajan_23420, C.cajan_37321, C.cajan_41841, C.cajan_31744, C.cajan_38932, C.cajan_19047, C.cajan_05766, C.cajan_25969, C.cajan_41519
